Exopolysaccharide biosynthesis - Qipengyuania profunda
KEGG pathway qpr00543
Organism: Qipengyuania profunda (Prokaryotes > Bacteria > Alphaproteobacteria > Qipengyuania)
Projected from a reference pathway through KEGG orthologs, so not all of it need apply to this organism.
Only part of this genome's gene assignments is listed here.
Class: Metabolism > Glycan biosynthesis and metabolism

Genes
  epsC (SD421_07955): serine O-acetyltransferase EpsC [K00640; EC 2.3.1.30]
